Organism: Zoysia japonica ssp. nagirizaki
Source: MapMan bin assignment (PLAZA 5.0)

Genes assigned to this bin (1):
- Zjn_sc00002.1.g13060.1.sm.mkhc

MapMan bin: Protein translocation > nucleus > nucleocytoplasmic transport > nuclear pore complex (NPC) > outer ring > scaffold nucleoporin (NUP96/MOS3)
Identifier: 23.5.1.1.1.4
Parent bin: Protein translocation > nucleus > nucleocytoplasmic transport > nuclear pore complex (NPC) > outer ring
